Organism: Methanothermobacter defluvii. Proteins placed by automatic annotation (unreviewed entries).

Sub-pathway: sirohydrochlorin from precorrin-2
Step 1 of 1: precorrin-2 dehydrogenase (EC 1.3.1.76). Genes: C7452_0356 (A0A371NEE5)
  precorrin-2 + NAD(+) = sirohydrochlorin + NADH + 2 H(+) [RHEA:15613]

Pathway: siroheme biosynthesis (porphyrin-containing compound metabolism) in Methanothermobacter defluvii.
